A KEGG organism pathway
Organism: Chania multitudinisentens (Prokaryotes > Bacteria > Enterobacteria > Chania)
Projected from a reference pathway through KEGG orthologs, so not all of it need apply to this organism.

Reactions
2,5-Dichloro-carboxymethylenebut-2-en-4-olide => 2,5-Dichloro-4-oxohex-2-enedioate. 2,5-Dichloro-carboxymethylenebut-2-en-4-olide + H2O <=> 2,5-Dichloro-4-oxohex-2-enedioate (R06835, EC 3.1.1.45). Catalysed by carboxymethylenebutenolidase: Z042_13270.
cis-2-Chloro-4-carboxymethylenebut-2-en-1,4-olide => 2-Chloromaleylacetate. cis-2-Chloro-4-carboxymethylenebut-2-en-1,4-olide + H2O <=> 2-Chloromaleylacetate (R05511, EC 3.1.1.45). Catalysed by carboxymethylenebutenolidase: Z042_13270.
trans-4-Carboxymethylenebut-2-en-4-olide => 2-Maleylacetate. trans-4-Carboxymethylenebut-2-en-4-olide + H2O <=> 2-Maleylacetate (R06838, EC 3.1.1.45). Catalysed by carboxymethylenebutenolidase: Z042_13270.
4-Chlorocatechol => 3-Chloro-cis,cis-muconate. 4-Chlorocatechol + Oxygen <=> 3-Chloro-cis,cis-muconate (R04258, EC 1.13.11.1). Catalysed by catechol 1,2-dioxygenase: Z042_01310.
cis-4-Carboxymethylenebut-2-en-4-olide => 2-Maleylacetate. cis-4-Carboxymethylenebut-2-en-4-olide + H2O <=> 2-Maleylacetate (R03893, EC 3.1.1.45). Catalysed by carboxymethylenebutenolidase: Z042_13270.
3-Chloro-cis,cis-muconate => Protoanemonin. 3-Chloro-cis,cis-muconate <=> Protoanemonin + Hydrochloric acid + CO2 (R05390, EC 5.5.1.1). Catalysed by muconate cycloisomerase: Z042_01320.
Protoanemonin => cis-Acetylacrylate. Protoanemonin + H2O <=> cis-Acetylacrylate (R05510, EC 3.1.1.45). Catalysed by carboxymethylenebutenolidase: Z042_13270.
Tetrachlorocatechol => Tetrachloro-cis,cis-muconate. Tetrachlorocatechol + Oxygen <=> Tetrachloro-cis,cis-muconate (R09134, EC 1.13.11.1). Catalysed by catechol 1,2-dioxygenase: Z042_01310.
2,3,5-Trichlorodienelactone => 2,3,5-Trichloromaleylacetate. 2,3,5-Trichlorodienelactone + H2O <=> 2,3,5-Trichloromaleylacetate (R09136, EC 3.1.1.45). Catalysed by carboxymethylenebutenolidase: Z042_13270.

The pathway described above: Chlorocyclohexane and chlorobenzene degradation - Chania multitudinisentens
KEGG pathway sfo00361
Class: Metabolism > Xenobiotics biodegradation and metabolism
